# Sphingolipid metabolism - Equus przewalskii (Przewalski's horse)
KEGG pathway epz00600
Organism: Equus przewalskii (Przewalski's horse) (Eukaryotes > Animals > Mammals > Perissodactyla)
The steps and any description are KEGG's general ones. This genome's genes are matched to them by orthology.
Class: Metabolism > Lipid metabolism

Sphingosine biosynthesis (module M00099, complete in this genome):
Step 1: Palmitoyl-CoA => 3-Dehydrosphinganine. Palmitoyl-CoA + L-Serine <=> 3-Dehydrosphinganine + CoA + CO2 (R01281, EC 2.3.1.50). Catalysed by serine palmitoyltransferase: SPTLC2 (103561858), SPTLC3 (103550065), SPTLC1 (103543047).
Step 2: 3-Dehydrosphinganine => Sphinganine. Sphinganine + NADP+ <=> 3-Dehydrosphinganine + NADPH + H+ (R02978, EC 1.1.1.102). Catalysed by 3-dehydrosphinganine reductase: KDSR (103550769).
Step 3: Sphinganine => Dihydroceramide. Acyl-CoA + Sphinganine <=> CoA + Dihydroceramide (R06517, EC 2.3.1.291, 2.3.1.297, 2.3.1.298). Catalysed by sphingoid base N-palmitoyltransferase: CERS6 (103567735), CERS5 (103546204); very-long-chain ceramide synthase: CERS2 (103547641), CERS4 (103543133); very-long-chain ceramide synthase / ultra-long-chain ceramide synthase: CERS3 (103561069).
Step 4: Dihydroceramide => N-Acylsphingosine. Dihydroceramide + 2 Ferrocytochrome b5 + Oxygen + 2 H+ <=> N-Acylsphingosine + 2 Ferricytochrome b5 + 2 H2O (R06519, EC 1.14.19.17). Catalysed by sphingolipid 4-desaturase/C4-monooxygenase: DEGS2 (103564051), DEGS1 (103556478).
Step 5: N-Acylsphingosine => Sphingosine. N-Acylsphingosine + H2O <=> Fatty acid + Sphingosine (R01494, EC 3.5.1.23). Catalysed by alkaline ceramidase: ACER2 (103557519), ACER1 (103540540); acid ceramidase: ASAH1 (103556309); neutral ceramidase: ASAH2 (103549842).

Lactosylceramide biosynthesis (module M00066, complete in this genome):
Step 1: N-Acylsphingosine => Glucosylceramide. UDP-glucose + N-Acylsphingosine <=> UDP + Glucosylceramide (R01497, EC 2.4.1.80). Catalysed by ceramide glucosyltransferase: UGCG (103546872).
Step 2: Glucosylceramide => Lactosylceramide. Glucosylceramide + UDP-alpha-D-galactose <=> Lactosylceramide + UDP (R03354, EC 2.4.1.274). Catalysed by beta-1,4-galactosyltransferase 6: B4GALT6 (103561393); beta-1,4-galactosyltransferase 5: B4GALT5 (103540749).

Sphingosine degradation (module M00100, complete in this genome):
Step 1: Sphingosine => Sphingosine 1-phosphate. Sphingosine + ATP <=> Sphingosine 1-phosphate + ADP (R01926, EC 2.7.1.91). Catalysed by sphingosine kinase: SPHK2 (103540021), SPHK1 (103541302).
Step 2: Sphingosine 1-phosphate => Ethanolamine phosphate. Sphingosine 1-phosphate <=> Ethanolamine phosphate + Hexadecenal (R06516, EC 4.1.2.27). Catalysed by sphinganine-1-phosphate aldolase: SGPL1 (103567305).

Sulfoglycolipids biosynthesis, ceramide/1-alkyl-2-acylglycerol => sulfatide/seminolipid (module M00067, complete in this genome):
Step 1: N-Acylsphingosine => Galactosylceramide. UDP-alpha-D-galactose + N-Acylsphingosine <=> UDP + Galactosylceramide (R01500, EC 2.4.1.47). Catalysed by ceramide galactosyltransferase: UGT8 (103557103).
Step 2: Galactosylceramide => Sulfatide. 3'-Phosphoadenylyl sulfate + Galactosylceramide <=> Adenosine 3',5'-bisphosphate + Sulfatide (R04017, EC 2.8.2.11). Catalysed by galactosylceramide sulfotransferase: GAL3ST1 (103548105).
Step 3: New starting compound: 1-Alkyl-2-acylglycerol => Galactosyl-1-alkyl-2-acylglycerol. 1-Alkyl-2-acylglycerol + UDP-alpha-D-galactose <=> Galactosyl-1-alkyl-2-acylglycerol + UDP (R10804, EC 2.4.1.47). Catalysed by ceramide galactosyltransferase: UGT8.
Step 4: Galactosyl-1-alkyl-2-acylglycerol => Seminolipid. 3'-Phosphoadenylyl sulfate + Galactosyl-1-alkyl-2-acylglycerol <=> Adenosine 3',5'-bisphosphate + Seminolipid (R10805, EC 2.8.2.11). Catalysed by galactosylceramide sulfotransferase: GAL3ST1.

Further reactions:
Dihydroceramide => Sphinganine. Dihydroceramide + H2O <=> Fatty acid + Sphinganine (R06518, EC 3.5.1.23). Catalysed by dihydroceramidase: ACER3 (103548242); acid ceramidase: ASAH1; neutral ceramidase: ASAH2.
Sphinganine => Sphinganine 1-phosphate. ATP + Sphinganine <=> ADP + Sphinganine 1-phosphate (R02976, EC 2.7.1.91). Catalysed by sphingosine kinase: SPHK2, SPHK1.
Sphinganine 1-phosphate => Ethanolamine phosphate. Sphinganine 1-phosphate <=> Ethanolamine phosphate + Hexadecanal (R02464, EC 4.1.2.27). Catalysed by sphinganine-1-phosphate aldolase: SGPL1.
Sphinganine 1-phosphate => Sphinganine. Sphinganine 1-phosphate + H2O <=> Sphinganine + Orthophosphate (R06520, EC 3.1.3.4). Catalysed by phospholipid phosphatase: 103544352, PLPP3 (103541495), PLPP2 (103545237); sphingosine-1-phosphate phosphatase 1: SGPP1 (103554332); sphingosine-1-phosphate phosphotase 2: SGPP2 (103547286).
Phytoceramide => Phytosphingosine. Phytoceramide + H2O <=> Fatty acid + Phytosphingosine (R06528, EC 3.5.1.23). Catalysed by acid ceramidase: ASAH1; neutral ceramidase: ASAH2.
N-Acylsphingosine => Ceramide 1-phosphate. ATP + N-Acylsphingosine <=> ADP + Ceramide 1-phosphate (R01495, EC 2.7.1.138). Catalysed by ceramide kinase: CERK (103541838).
Ceramide 1-phosphate => N-Acylsphingosine. Ceramide 1-phosphate + H2O <=> N-Acylsphingosine + Orthophosphate (R06522, EC 3.1.3.4). Catalysed by phospholipid phosphatase: 103544352, PLPP3, PLPP2; sphingosine-1-phosphate phosphatase 1: SGPP1; sphingosine-1-phosphate phosphotase 2: SGPP2.
Galactosylceramide => N-Acylsphingosine. Galactosylceramide + H2O <=> D-Galactose + N-Acylsphingosine (R03617, EC 3.2.1.46). Catalysed by galactosylceramidase: GALC (103551800).
Sphingomyelin => N-Acylsphingosine. Sphingomyelin + H2O <=> N-Acylsphingosine + Choline phosphate (R02541, EC 3.1.4.12). Catalysed by sphingomyelin phosphodiesterase: SMPD1 (103553547); sphingomyelin phosphodiesterase 2: SMPD2 (103551349); sphingomyelin phosphodiesterase 3: SMPD3 (103549714); sphingomyelin phosphodiesterase 4: SMPD4 (103542177); ectonucleotide pyrophosphatase/phosphodiesterase family member 7: ENPP7 (103567436).
N-Acylsphingosine <=> Sphingomyelin. N-Acylsphingosine + Phosphatidylcholine <=> Sphingomyelin + 1,2-Diacyl-sn-glycerol (R08969, EC 2.7.8.27). Catalysed by sphingomyelin synthase / ceramide phosphoethanolamine synthase / phosphatidylethanolamine phospholipase C: SGMS2 (103546319), SGMS1 (103549843).
N-Acylsphingosine => Ceramide phosphoethanolamine. Phosphatidylethanolamine + N-Acylsphingosine <=> Ceramide phosphoethanolamine + 1,2-Diacyl-sn-glycerol (R13541, EC 2.7.8.48). Catalysed by sphingomyelin synthase / ceramide phosphoethanolamine synthase / phosphatidylethanolamine phospholipase C: SGMS2, SGMS1.
Digalactosylceramide => Galactosylceramide. Digalactosylceramide + H2O <=> Galactosylceramide + D-Galactose (R04019, EC 3.2.1.22). Catalysed by alpha-galactosidase: GLA (103542795).
Sulfatide => Galactosylceramide. Sulfatide + H2O <=> Galactosylceramide + Sulfate (R04856, EC 3.1.6.8). Catalysed by arylsulfatase A: ARSA (103540526).
Digalactosylceramide => Digalactosylceramide sulfate. 3'-Phosphoadenylyl sulfate + Digalactosylceramide <=> Adenosine 3',5'-bisphosphate + Digalactosylceramide sulfate (R05105, EC 2.8.2.11). Catalysed by galactosylceramide sulfotransferase: GAL3ST1.
Sphingosine => N-Acylsphingosine. Acyl-CoA + Sphingosine <=> CoA + N-Acylsphingosine (R01496, EC 2.3.1.291, 2.3.1.297, 2.3.1.298). Catalysed by sphingoid base N-palmitoyltransferase: CERS6, CERS5; very-long-chain ceramide synthase: CERS2, CERS4; very-long-chain ceramide synthase / ultra-long-chain ceramide synthase: CERS3.
Sphingosine => Psychosine. UDP-alpha-D-galactose + Sphingosine <=> UDP + Psychosine (R01928, EC 2.4.1.47). Catalysed by ceramide galactosyltransferase: UGT8.
Psychosine => Sphingosine. Psychosine + H2O <=> D-Galactose + Sphingosine (R13179, EC 3.2.1.46). Catalysed by galactosylceramidase: GALC.
Glucosylceramide => N-Acylsphingosine. Glucosylceramide + H2O <=> D-Glucose + N-Acylsphingosine (R01498, EC 3.2.1.45). Catalysed by glucosylceramidase: GBA1 (103552844); non-lysosomal glucosylceramidase: GBA2 (103560298).
Lactosylceramide => Glucosylceramide. Lactosylceramide + H2O <=> Glucosylceramide + D-Galactose (R03355, EC 3.2.1.23). Catalysed by beta-galactosidase: GLB1 (103561107).
Lactosylceramide => Lactosylceramide sulfate. 3'-Phosphoadenylyl sulfate + Lactosylceramide <=> Adenosine 3',5'-bisphosphate + Lactosylceramide sulfate (R12960, EC 2.8.2.11). Catalysed by galactosylceramide sulfotransferase: GAL3ST1.
Lactosylceramide sulfate => Lactosylceramide. Lactosylceramide sulfate + H2O <=> Lactosylceramide + Sulfate (R12961, EC 3.1.6.8). Catalysed by arylsulfatase A: ARSA.
Lactosylceramide sulfate => Gangliotriaosylceramide-II3 sulfate. UDP-N-acetyl-D-galactosamine + Lactosylceramide sulfate <=> UDP + Gangliotriaosylceramide-II3 sulfate (R12962, EC 2.4.1.92). Catalysed by (N-Acetylneuraminyl)-galactosylglucosylceramide N-acetylgalactosaminyltransferase: B4GALNT1 (103559776).
Gangliotriaosylceramide-II3 sulfate => Lactosylceramide sulfate. Gangliotriaosylceramide-II3 sulfate + H2O <=> Lactosylceramide sulfate + N-Acetyl-D-galactosamine (R12963, EC 3.2.1.52). Catalysed by hexosaminidase: HEXA (103555469), HEXB (103541849).
Sphingosine 1-phosphate => Sphingosine. Sphingosine 1-phosphate + H2O <=> Sphingosine + Orthophosphate (R06521, EC 3.1.3.4). Catalysed by phospholipid phosphatase: 103544352, PLPP3, PLPP2; sphingosine-1-phosphate phosphatase 1: SGPP1; sphingosine-1-phosphate phosphotase 2: SGPP2.
GM4 => Galactosylceramide. Galactosylceramide + N-Acetylneuraminate <=> GM4 + H2O (R04018, EC 3.2.1.18). Catalysed by sialidase-1: NEU1 (103563289); sialidase-2/3/4: NEU3 (103554851), NEU4 (103560351), NEU2 (103555981).
Globoside => alpha-D-Galactosyl-(1->4)-beta-D-galactosyl-(1->4)-beta-D-glucosyl-(1<->1)-ceramide. alpha-D-Galactosyl-(1->4)-beta-D-galactosyl-(1->4)-beta-D-glucosyl-(1<->1)-ceramide + N-Acetyl-D-galactosamine <=> Globoside + H2O (R04184, EC 3.2.1.52). Catalysed by hexosaminidase: HEXA, HEXB.
alpha-D-Galactosyl-(1->4)-beta-D-galactosyl-(1->4)-beta-D-glucosyl-(1<->1)-ceramide => Lactosylceramide. alpha-D-Galactosyl-(1->4)-beta-D-galactosyl-(1->4)-beta-D-glucosyl-(1<->1)-ceramide + H2O <=> D-Galactose + Lactosylceramide (R03618, EC 3.2.1.22). Catalysed by alpha-galactosidase: GLA.
D-Galactosyl-N-acetyl-D-galactosaminyl-(N-acetylneuraminyl)-D-galactosyl-D-glucosylceramide => N-Acetyl-D-galactosaminyl-(N-acetylneuraminyl)-D-galactosyl-D-glucosylceramide. D-Galactosyl-N-acetyl-D-galactosaminyl-(N-acetylneuraminyl)-D-galactosyl-D-glucosylceramide + H2O <=> N-Acetyl-D-galactosaminyl-(N-acetylneuraminyl)-D-galactosyl-D-glucosylceramide + D-Galactose (R04633, EC 3.2.1.23). Catalysed by beta-galactosidase: GLB1.
N-Acetyl-D-galactosaminyl-(N-acetylneuraminyl)-D-galactosyl-D-glucosylceramide => GM3. N-Acetyl-D-galactosaminyl-(N-acetylneuraminyl)-D-galactosyl-D-glucosylceramide + H2O <=> GM3 + N-Acetyl-D-galactosamine (R04586, EC 3.2.1.52). Catalysed by hexosaminidase: HEXA, HEXB.
GM3 => Lactosylceramide. Lactosylceramide + N-Acetylneuraminate <=> GM3 + H2O (R03491, EC 3.2.1.18). Catalysed by sialidase-1: NEU1; sialidase-2/3/4: NEU3, NEU4, NEU2.
GA1 => GA2. GA1 + H2O <=> GA2 + D-Galactose (R05112, EC 3.2.1.23). Catalysed by beta-galactosidase: GLB1.
GA2 => Lactosylceramide. GA2 + H2O <=> Lactosylceramide + N-Acetyl-D-galactosamine (R03492, EC 3.2.1.52). Catalysed by hexosaminidase: HEXA, HEXB.
D-Glucosylsphingosine => Sphingosine. D-Glucosylsphingosine + H2O <=> D-Glucose + Sphingosine (R13178, EC 3.2.1.45). Catalysed by glucosylceramidase: GBA1; non-lysosomal glucosylceramidase: GBA2.

Other genes on the map:
PSAP (103549406): prosaposin [K12382]
PSAPL1 (103553896): prosaposin-like 1 [K12382]

Modules complete in this genome:
Lactosylceramide biosynthesis (M00066)
Sphingosine biosynthesis (M00099)
Sphingosine degradation (M00100)
Sulfoglycolipids biosynthesis, ceramide/1-alkyl-2-acylglycerol => sulfatide/seminolipid (M00067)
Ceramide biosynthesis (M00094)
